# Teichoic acid biosynthesis - Natrinema halophilum
KEGG pathway haly00552
Organism: Natrinema halophilum (Prokaryotes > Archaea > Methanobacteriota > Natrinema)
Genes are placed on KEGG's reference pathway by orthology. The organism may not use every step.
Class: Metabolism > Glycan biosynthesis and metabolism

Teichoic acids (TAs) are a class of cell surface glycopolymers found in the cell wall of Gram-positive bacteria. They are anionic polymers consisting of glycerol phosphate (GroP) or ribitol phosphate (RboP) repeat units linked by phosphodiester bonds. There are two types of teichoic acids: wall teichoic acid (WTA), which is attached to peptidoglycan by a disaccharide linkage unit, and lipoteichoic acid (LTA), which is attached to the plasma membrane by the Glc-DAG anchor. The repat units of both WTA and LTA may further be modified by glycosyl residues and/or D-alanine esters, generating structural variations.

Reactions:
  di-trans,poly-cis-Undecaprenyl diphosphate => di-trans,poly-cis-Undecaprenyl phosphate. di-trans,poly-cis-Undecaprenyl diphosphate + H2O <=> di-trans,poly-cis-Undecaprenyl phosphate + Orthophosphate (R05627, EC 3.6.1.27). Catalysed by undecaprenyl-diphosphatase: HYG82_08590.
